A KEGG organism pathway
Organism: Companilactobacillus crustorum (Prokaryotes > Bacteria > Bacilli > Companilactobacillus)
The steps and any description are KEGG's general ones. This genome's genes are matched to them by orthology.

[Reactions]
* Digalactosylceramide => Galactosylceramide. Digalactosylceramide + H2O <=> Galactosylceramide + D-Galactose (R04019, EC 3.2.1.22). Catalysed by alpha-galactosidase: BI355_0127.
* Sulfatide => Galactosylceramide. Sulfatide + H2O <=> Galactosylceramide + Sulfate (R04856, EC 3.1.6.1). Catalysed by arylsulfatase: BI355_0118.
* alpha-D-Galactosyl-(1->4)-beta-D-galactosyl-(1->4)-beta-D-glucosyl-(1<->1)-ceramide => Lactosylceramide. alpha-D-Galactosyl-(1->4)-beta-D-galactosyl-(1->4)-beta-D-glucosyl-(1<->1)-ceramide + H2O <=> D-Galactose + Lactosylceramide (R03618, EC 3.2.1.22). Catalysed by alpha-galactosidase: BI355_0127.

Name of this pathway: Sphingolipid metabolism - Companilactobacillus crustorum
KEGG pathway lct00600
Class: Metabolism > Lipid metabolism
